A KEGG organism pathway
Organism: Halopseudomonas maritima (Prokaryotes > Bacteria > other Gammaproteobacteria > Halopseudomonas)
The steps and any description are KEGG's general ones. This genome's genes are matched to them by orthology.

Genes:
* rpoB (HV822_07075): DNA-directed RNA polymerase subunit beta [K03043; EC 2.7.7.6]
* rpoC (HV822_07070): DNA-directed RNA polymerase subunit beta' [K03046; EC 2.7.7.6]
* rpoA (HV822_06915): DNA-directed RNA polymerase subunit alpha [K03040; EC 2.7.7.6]
* rpoZ (HV822_09185): DNA-directed RNA polymerase subunit omega [K03060; EC 2.7.7.6]

This pathway is RNA polymerase - Halopseudomonas maritima.
KEGG pathway harr03020
Class: Genetic Information Processing > Transcription
